Photobacterium_phosphoreum_MAG_02__testmultiplegenomes_RAST_fbamodel_SEED_model (TheMEMOLab/SalmonMicrobialGenomeAtlas_SMGA): Histidine metabolism
Organism: Photobacterium phosphoreum
12 reactions and 11 genes.
The model file names no subsystems; reactions are grouped by the subsystem or pathway that their identifiers have in BiGG, VMH, KEGG or MetaCyc, so a group may be only a fragment of its pathway.

1. 5-Amino-2-oxopentanoate:2-oxoglutarate aminotransferase (rxn02320_c0), EC 2.6.1.9
   2-Oxoglutarate + L-histidinol-phosphate ⇌ L-Glutamate + imidazole acetol-phosphate  (cytosol_0)
   Genes: Photobacterium_phosphoreum_MAG_02__testmultiplegenomes.RAST.CDS.1535

2. N-Formimino-L-glutamate formiminohydrolase (rxn01639_c0), EC 3.5.3.8
   L-Glutamate + Formamide → H2O + N-Formimino-L-glutamate  (cytosol_0)
   Genes: Photobacterium_phosphoreum_MAG_02__testmultiplegenomes.RAST.CDS.4162

3. 1 5 phospho D ribosyl ATP diphosphate phospho alpha D ribosyl transferase (rxn00789_c0), EC 2.4.2.17
   ATP + PRPP → PPi + H+ + Phosphoribosyl-ATP  (cytosol_0)
   Genes: Photobacterium_phosphoreum_MAG_02__testmultiplegenomes.RAST.CDS.1533

4. Phosphoribosyl-ATP pyrophosphohydrolase (rxn02834_c0), EC 3.6.1.31
   H2O + Phosphoribosyl-ATP → PPi + 2 H+ + Phosphoribosyl-AMP  (cytosol_0)
   Genes: Photobacterium_phosphoreum_MAG_02__testmultiplegenomes.RAST.CDS.1540

5. 1-(5-phospho-D-ribosyl)-AMP 1,6-hydrolase (rxn02835_c0), EC 3.5.4.19
   H2O + Phosphoribosyl-AMP ⇌ phosphoribosylformiminoaicar-phosphate  (cytosol_0)
   Genes: Photobacterium_phosphoreum_MAG_02__testmultiplegenomes.RAST.CDS.1540

6. N 5 Phospho D ribosylformimino 5 amino 1 5 phospho D ribosyl 4 imidazolecarboxamide ketol isomerase (rxn03175_c0), EC 5.3.1.16
   H+ + phosphoribosylformiminoaicar-phosphate ⇌ phosphoribulosylformimino-AICAR-phosphate  (cytosol_0)
   Genes: Photobacterium_phosphoreum_MAG_02__testmultiplegenomes.RAST.CDS.1538

7. Imidazole-glycerol-3-phosphate synthase (rxn03135_c0), EC 2.4.2.-, 4.1.3.-, 4.3.2.10
   L-Glutamine + phosphoribulosylformimino-AICAR-phosphate → L-Glutamate + 2 H+ + D-erythro-imidazol-glycerol-phosphate + AICAR  (cytosol_0)
   Genes: Photobacterium_phosphoreum_MAG_02__testmultiplegenomes.RAST.CDS.1537 or Photobacterium_phosphoreum_MAG_02__testmultiplegenomes.RAST.CDS.1539

8. D-erythro-1-(Imidazol-4-yl)glycerol 3-phosphate hydro-lyase (rxn02473_c0), EC 4.2.1.19
   D-erythro-imidazol-glycerol-phosphate → H2O + imidazole acetol-phosphate  (cytosol_0)
   Genes: Photobacterium_phosphoreum_MAG_02__testmultiplegenomes.RAST.CDS.1536

9. L-Histidinol-phosphate phosphohydrolase (rxn02160_c0), EC 3.1.3.15
   H2O + L-histidinol-phosphate → Phosphate + L-Histidinol  (cytosol_0)
   Genes: Photobacterium_phosphoreum_MAG_02__testmultiplegenomes.RAST.CDS.1536

10. L-Histidinol:NAD+ oxidoreductase (rxn02159_c0), EC 1.1.1.23
   NAD + L-Histidinol ⇌ NADH + H+ + L-Histidinal  (cytosol_0)
   Genes: Photobacterium_phosphoreum_MAG_02__testmultiplegenomes.RAST.CDS.1534

11. L-Histidinal:NAD+ oxidoreductase (rxn00863_c0), EC 1.1.1.23
   H2O + NAD + L-Histidinal → NADH + 2 H+ + L-Histidine  (cytosol_0)
   Genes: Photobacterium_phosphoreum_MAG_02__testmultiplegenomes.RAST.CDS.1534

12. Imidazole acetaldehyde:NAD+ oxidoreductase (rxn02853_c0), EC 1.2.1.3
   H2O + NAD + Imidazole acetaldehyde → NADH + 2 H+ + 4-Imidazoleacetate  (cytosol_0)
   Genes: Photobacterium_phosphoreum_MAG_02__testmultiplegenomes.RAST.CDS.2616 or Photobacterium_phosphoreum_MAG_02__testmultiplegenomes.RAST.CDS.273